Fatty acid degradation - Vagococcus teuberi
KEGG pathway vte00071
Organism: Vagococcus teuberi (Prokaryotes > Bacteria > Bacilli > Vagococcus)
Genes are placed on KEGG's reference pathway by orthology. The organism may not use every step.
Class: Metabolism > Lipid metabolism

[Reactions]
Glutaryl-CoA => Crotonoyl-CoA. Glutaryl-CoA + FAD <=> FADH2 + Crotonoyl-CoA + CO2 (R02487, EC 1.3.8.6). Catalysed by glutaryl-CoA dehydrogenase: BHY08_08285.
Primary alcohol <=> Aldehyde. Primary alcohol + NAD+ <=> Aldehyde + NADH + H+ (R00623, EC 1.1.1.1). Catalysed by S-(hydroxymethyl)glutathione dehydrogenase / alcohol dehydrogenase: BHY08_10625; acetaldehyde dehydrogenase / alcohol dehydrogenase: BHY08_08775.
Aldehyde <=> Fatty acid. Aldehyde + NAD+ + H2O <=> Fatty acid + NADH + H+ (R00631, EC 1.2.1.3). Catalysed by aldehyde dehydrogenase (NAD+): BHY08_01060, BHY08_03710.
